# Histidine metabolism - Luteimonas chenhongjianii
KEGG pathway lum00340
Organism: Luteimonas chenhongjianii (Prokaryotes > Bacteria > other Gammaproteobacteria > Luteimonas)
The steps and any description are KEGG's general ones. This genome's genes are matched to them by orthology.
Only part of this genome's gene assignments is listed here.
Class: Metabolism > Amino acid metabolism

## Histidine biosynthesis, PRPP => histidine (module M00026, complete in this genome)
Step 1: 5-Phospho-alpha-D-ribose 1-diphosphate <=> 1-(5-Phospho-D-ribosyl)-ATP. Reaction R01071.
Step 2: 1-(5-Phospho-D-ribosyl)-ATP => Phosphoribosyl-AMP. 1-(5-Phospho-D-ribosyl)-ATP + H2O <=> Phosphoribosyl-AMP + Diphosphate (R04035, EC 3.6.1.31). Catalysed by phosphoribosyl-AMP cyclohydrolase / phosphoribosyl-ATP pyrophosphohydrolase: CNR27_08140.
Step 3: Phosphoribosyl-AMP => 5-(5-Phospho-D-ribosylaminoformimino)-1-(5-phosphoribosyl)-imidazole-4-carboxamide. Phosphoribosyl-AMP + H2O <=> 5-(5-Phospho-D-ribosylaminoformimino)-1-(5-phosphoribosyl)-imidazole-4-carboxamide (R04037, EC 3.5.4.19). Catalysed by phosphoribosyl-AMP cyclohydrolase / phosphoribosyl-ATP pyrophosphohydrolase: CNR27_08140.
Step 4: 5-(5-Phospho-D-ribosylaminoformimino)-1-(5-phosphoribosyl)-imidazole-4-carboxamide <=> N-(5'-Phospho-D-1'-ribulosylformimino)-5-amino-1-(5''-phospho-D-ribosyl)-4-imidazolecarboxamide (R04640, EC 5.3.1.16). Catalysed by phosphoribosylformimino-5-aminoimidazole carboxamide ribotide isomerase: hisA (CNR27_08130).
Step 5: N-(5'-Phospho-D-1'-ribulosylformimino)-5-amino-1-(5''-phospho-D-ribosyl)-4-imidazolecarboxamide => D-erythro-1-(Imidazol-4-yl)glycerol 3-phosphate. N-(5'-Phospho-D-1'-ribulosylformimino)-5-amino-1-(5''-phospho-D-ribosyl)-4-imidazolecarboxamide + L-Glutamine <=> D-erythro-1-(Imidazol-4-yl)glycerol 3-phosphate + 1-(5'-Phosphoribosyl)-5-amino-4-imidazolecarboxamide + L-Glutamate (R04558, EC 4.3.2.10). Catalysed by imidazole glycerol-phosphate synthase subunit HisF: CNR27_08135; imidazole glycerol-phosphate synthase subunit HisH: hisH (CNR27_08125).
Step 6: D-erythro-1-(Imidazol-4-yl)glycerol 3-phosphate => 3-(Imidazol-4-yl)-2-oxopropyl phosphate. Reaction R03457.
Step 7: 3-(Imidazol-4-yl)-2-oxopropyl phosphate <=> L-Histidinol phosphate. L-Histidinol phosphate + 2-Oxoglutarate <=> 3-(Imidazol-4-yl)-2-oxopropyl phosphate + L-Glutamate (R03243, EC 2.6.1.9). Catalysed by histidinol-phosphate aminotransferase: CNR27_08115.
Step 8: L-Histidinol phosphate => L-Histidinol. Reaction R03013.
Step 9: L-Histidinol => L-Histidinal. L-Histidinol + NAD+ <=> L-Histidinal + NADH + H+ (R03012, EC 1.1.1.23). Catalysed by histidinol dehydrogenase: hisD (CNR27_08110).
Step 10: L-Histidinal => L-Histidine. L-Histidinal + H2O + NAD+ <=> L-Histidine + NADH + H+ (R01163, EC 1.1.1.23). Catalysed by histidinol dehydrogenase: hisD.

## Histidine degradation, histidine => N-formiminoglutamate => glutamate (module M00045, complete in this genome)
Step 1: L-Histidine => Urocanate. L-Histidine <=> Urocanate + Ammonia (R01168, EC 4.3.1.3). Catalysed by histidine ammonia-lyase: CNR27_08080.
Step 2: Urocanate => 4-Imidazolone-5-propanoate. 4-Imidazolone-5-propanoate <=> Urocanate + H2O (R02914, EC 4.2.1.49). Catalysed by urocanate hydratase: hutU (CNR27_13135).
Step 3: 4-Imidazolone-5-propanoate => N-Formimino-L-glutamate. Reaction R02288.
Step 4: N-Formimino-L-glutamate => N-Formyl-L-glutamate. Reaction R02286.
Step 5: N-Formyl-L-glutamate => L-Glutamate. N-Formyl-L-glutamate + H2O <=> Formate + L-Glutamate (R00525, EC 3.5.1.68). Catalysed by N-formylglutamate deformylase: hutG (CNR27_06630).

## Further reactions
L-Histidine => Hercynine. L-Histidine + 3 S-Adenosyl-L-methionine + H+ <=> Hercynine + 3 S-Adenosyl-L-homocysteine (R01169, EC 2.1.1.44). Catalysed by L-histidine Nalpha-methyltransferase: egtD (CNR27_02125).

## Modules complete in this genome
Histidine biosynthesis, PRPP => histidine (M00026)
Histidine degradation, histidine => N-formiminoglutamate => glutamate (M00045)
